Pathway: Fatty acid degradation - Lachnoclostridium phytofermentans
KEGG pathway cpy00071
Organism: Lachnoclostridium phytofermentans (Prokaryotes > Bacteria > Clostridia > Lachnoclostridium)
Genes are placed on KEGG's reference pathway by orthology. The organism may not use every step.
Class: Metabolism > Lipid metabolism

[Reactions]
Primary alcohol <=> Aldehyde. Primary alcohol + NAD+ <=> Aldehyde + NADH + H+ (R00623, EC 1.1.1.1). Catalysed by acetaldehyde dehydrogenase / alcohol dehydrogenase: Cphy_3925.
Aldehyde <=> Fatty acid. Aldehyde + NAD+ + H2O <=> Fatty acid + NADH + H+ (R00631, EC 1.2.1.3). Catalysed by aldehyde dehydrogenase (NAD+): Cphy_0958, Cphy_3041.
